Organism: Gordonia araii NBRC 100433. Proteins placed by automatic annotation (unreviewed entries).

Member: phosphatidylglycerol--prolipoprotein diacylglyceryl transferase (EC 2.5.1.145). Genes: lgt (GOARA_052_00080, G7H2N4)
  L-cysteinyl-[prolipoprotein] + a 1,2-diacyl-sn-glycero-3-phospho-(1'-sn-glycerol) = an S-1,2-diacyl-sn-glyceryl-L-cysteinyl-[prolipoprotein] + sn-glycerol 1-phosphate + H(+) [RHEA:56712]

Pathway: lipoprotein biosynthesis (diacylglyceryl transfer) (protein modification) in Gordonia araii NBRC 100433.
